MapMan bin: Chromatin organisation > nucleosome remodeling > other chromatin remodeling activities > SSO1653-like group > chromatin remodeling factor (SHPRH)
Species: Saccharum spontaneum
Database: MapMan bin assignment (PLAZA 5.0)
Identifier: 12.4.8.2.1
Parent bin: Chromatin organisation > nucleosome remodeling > other chromatin remodeling activities > SSO1653-like group

Genes assigned to this bin (4):
Sspon.02G0000930-2C Sspon.03G0026490-1B Sspon.03G0026490-2C Sspon.03G0026490-3D
